# Folate biosynthesis - Azospirillum ramasamyi
KEGG pathway azm00790
Organism: Azospirillum ramasamyi (Prokaryotes > Bacteria > Alphaproteobacteria > Azospirillum)
Derived from the reference map by orthology, which does not show that the pathway is active here.
Class: Metabolism > Metabolism of cofactors and vitamins

[Molybdenum cofactor biosynthesis, GTP => molybdenum cofactor (module M00880, complete in this genome)]
1. GTP => (8S)-3',8-Cyclo-7,8-dihydroguanosine 5'-triphosphate. GTP + S-Adenosyl-L-methionine + Reduced acceptor <=> (8S)-3',8-Cyclo-7,8-dihydroguanosine 5'-triphosphate + 5'-Deoxyadenosine + L-Methionine + Acceptor (R09394, EC 4.1.99.22). Catalysed by GTP 3',8-cyclase: DM194_02310.
2. (8S)-3',8-Cyclo-7,8-dihydroguanosine 5'-triphosphate => Precursor Z. (8S)-3',8-Cyclo-7,8-dihydroguanosine 5'-triphosphate + H2O <=> Precursor Z + Diphosphate (R11372, EC 4.6.1.17). Catalysed by cyclic pyranopterin monophosphate synthase: moaC (DM194_04045).
3. Precursor Z => Molybdopterin. Precursor Z + 2 Thiocarboxy-[sulfur-carrier protein] <=> Molybdopterin + 2 Sulfur-carrier protein (R09395, EC 2.8.1.12). Catalysed by molybdopterin synthase catalytic subunit: DM194_04835.
4. Molybdopterin => Adenylated molybdopterin. ATP + Molybdopterin <=> Diphosphate + Adenylated molybdopterin (R09726, EC 2.7.7.75). Catalysed by molybdopterin adenylyltransferase: moaB (DM194_25155); molybdopterin adenylyltransferase: DM194_16835.
5. Adenylated molybdopterin => Molybdoenzyme molybdenum cofactor. Adenylated molybdopterin + Molybdate <=> Molybdoenzyme molybdenum cofactor + AMP + H2O (R09735, EC 2.10.1.1). Catalysed by molybdopterin molybdotransferase: DM194_05950, DM194_04040, DM194_04845, DM194_09345, DM194_09350.

[Tetrahydrofolate biosynthesis, GTP => THF (module M00126, partly present)]
1. GTP => Formamidopyrimidine nucleoside triphosphate. GTP + H2O <=> Formamidopyrimidine nucleoside triphosphate (R00428, EC 3.5.4.16). Catalysed by GTP cyclohydrolase IA: folE (DM194_11970).
2. Formamidopyrimidine nucleoside triphosphate => 2,5-Diaminopyrimidine nucleoside triphosphate. Formamidopyrimidine nucleoside triphosphate + H2O <=> 2,5-Diaminopyrimidine nucleoside triphosphate + Formate (R05046, EC 3.5.4.16). Catalysed by GTP cyclohydrolase IA: folE.
3. 2,5-Diaminopyrimidine nucleoside triphosphate <=> 2,5-Diamino-6-(5'-triphosphoryl-3',4'-trihydroxy-2'-oxopentyl)-amino-4-oxopyrimidine (R05048, EC 3.5.4.16). Catalysed by GTP cyclohydrolase IA: folE.
4. 2,5-Diamino-6-(5'-triphosphoryl-3',4'-trihydroxy-2'-oxopentyl)-amino-4-oxopyrimidine => 7,8-Dihydroneopterin 3'-triphosphate. 7,8-Dihydroneopterin 3'-triphosphate + H2O <=> 2,5-Diamino-6-(5'-triphosphoryl-3',4'-trihydroxy-2'-oxopentyl)-amino-4-oxopyrimidine (R04639, EC 3.5.4.16). Catalysed by GTP cyclohydrolase IA: folE.
5. 7,8-Dihydroneopterin 3'-triphosphate => Dihydroneopterin phosphate. Reaction R04638. No gene is listed for this step.
6. Dihydroneopterin phosphate => 7,8-Dihydroneopterin. Reaction R04621. No gene is listed for this step.
7. 7,8-Dihydroneopterin => 6-(Hydroxymethyl)-7,8-dihydropterin. 7,8-Dihydroneopterin <=> Glycolaldehyde + 6-(Hydroxymethyl)-7,8-dihydropterin (R03504, EC 4.1.2.25). Catalysed by 7,8-dihydroneopterin aldolase/epimerase/oxygenase: DM194_17190, DM194_22610.
8. 6-(Hydroxymethyl)-7,8-dihydropterin => 6-Hydroxymethyl-7,8-dihydropterin diphosphate. ATP + 6-(Hydroxymethyl)-7,8-dihydropterin <=> AMP + 6-Hydroxymethyl-7,8-dihydropterin diphosphate (R03503, EC 2.7.6.3). Catalysed by 2-amino-4-hydroxy-6-hydroxymethyldihydropteridine diphosphokinase: folK (DM194_12885).
9. From the product of step 7: 6-(Hydroxymethyl)-7,8-dihydropterin => Dihydropteroate. 6-(Hydroxymethyl)-7,8-dihydropterin + 4-Aminobenzoate <=> Dihydropteroate + H2O (R03066, EC 2.5.1.15). Catalysed by dihydropteroate synthase: folP (DM194_25945).
10. From the product of step 8: 6-Hydroxymethyl-7,8-dihydropterin diphosphate => Dihydropteroate. 6-Hydroxymethyl-7,8-dihydropterin diphosphate + 4-Aminobenzoate <=> Diphosphate + Dihydropteroate (R03067, EC 2.5.1.15). Catalysed by dihydropteroate synthase: folP.
11. Dihydropteroate => Dihydrofolate. ATP + Dihydropteroate + L-Glutamate <=> ADP + Orthophosphate + Dihydrofolate (R02237, EC 6.3.2.12, 6.3.2.17). Catalysed by dihydrofolate synthase / folylpolyglutamate synthase: DM194_11300.
12. Dihydrofolate <=> Tetrahydrofolate. Tetrahydrofolate + NAD+ <=> Dihydrofolate + NADH + H+ (R00936, EC 1.5.1.3). Catalysed by dihydrofolate reductase: DM194_11650. Alternatively: Tetrahydrofolate + NADP+ <=> Dihydrofolate + NADPH + H+ (R00939, EC 1.5.1.3). Catalysed by dihydrofolate reductase: DM194_11650.

[PreQ1 biosynthesis, GTP => 7-Aminomethyl-7-deazaguanine (module M00988, partly present)]
1. GTP => Formamidopyrimidine nucleoside triphosphate. Reaction R00428 (folE), as in step 1 of module M00126.
2. Formamidopyrimidine nucleoside triphosphate => 2,5-Diaminopyrimidine nucleoside triphosphate. Reaction R05046 (folE), as in step 2 of module M00126.
3. 2,5-Diaminopyrimidine nucleoside triphosphate => 2,5-Diamino-6-(5'-triphosphoryl-3',4'-trihydroxy-2'-oxopentyl)-amino-4-oxopyrimidine. Reaction R05048 (folE), as in step 3 of module M00126.
4. 2,5-Diamino-6-(5'-triphosphoryl-3',4'-trihydroxy-2'-oxopentyl)-amino-4-oxopyrimidine => 7,8-Dihydroneopterin 3'-triphosphate. Reaction R04639 (folE), as in step 4 of module M00126.
5. 7,8-Dihydroneopterin 3'-triphosphate => 6-Carboxy-5,6,7,8-tetrahydropterin. Reaction R09959. No gene is listed for this step.
6. 6-Carboxy-5,6,7,8-tetrahydropterin => 7-Carboxy-7-carbaguanine. Reaction R10002. No gene is listed for this step.
7. 7-Carboxy-7-carbaguanine => 7-Cyano-7-carbaguanine. 2 ATP + Ammonia + 7-Carboxy-7-carbaguanine <=> 2 AMP + 2 Diphosphate + 7-Cyano-7-carbaguanine (R09978, EC 6.3.4.20). Catalysed by 7-cyano-7-deazaguanine synthase: queC (DM194_01740).
8. 7-Cyano-7-carbaguanine => 7-Aminomethyl-7-carbaguanine. 7-Aminomethyl-7-carbaguanine + 2 NADP+ <=> 7-Cyano-7-carbaguanine + 2 NADPH + 2 H+ (R07605, EC 1.7.1.13). Catalysed by 7-cyano-7-deazaguanine reductase: DM194_07795.

[Further reactions]
  GTP => 2,5-Diamino-6-(5-phospho-D-ribosylamino)pyrimidin-4(3H)-one. GTP + 4 H2O <=> Formate + 2,5-Diamino-6-(5-phospho-D-ribosylamino)pyrimidin-4(3H)-one + 2 Orthophosphate (R00425, EC 3.5.4.25). Catalysed by GTP cyclohydrolase II: ribA (DM194_12645); 3,4-dihydroxy 2-butanone 4-phosphate synthase / GTP cyclohydrolase II: ribB (DM194_03260).
  7,8-Dihydroneopterin => 7,8-Dihydroxanthopterin. 7,8-Dihydroneopterin + Oxygen <=> 7,8-Dihydroxanthopterin + Formate + Glycolaldehyde (R11037, EC 1.13.11.81). Catalysed by 7,8-dihydroneopterin aldolase/epimerase/oxygenase: DM194_17190, DM194_22610.
  7,8-Dihydroneopterin <=> 7,8-Dihydromonapterin (R11073, EC 5.1.99.8). Catalysed by 7,8-dihydroneopterin aldolase/epimerase/oxygenase: DM194_17190, DM194_22610.
  Dihydrofolate <=> Folate. Dihydrofolate + NAD+ <=> Folate + NADH + H+ (R02235, EC 1.5.1.3). Catalysed by dihydrofolate reductase: DM194_11650.
  Folate => Tetrahydrofolate. Tetrahydrofolate + 2 NAD+ <=> Folate + 2 NADH + 2 H+ (R00937, EC 1.5.1.3). Catalysed by dihydrofolate reductase: DM194_11650.
  Tetrahydrofolate <=> THF-L-glutamate. ATP + Tetrahydrofolate + L-Glutamate <=> ADP + Orthophosphate + THF-L-glutamate (R00942, EC 6.3.2.17). Catalysed by dihydrofolate synthase / folylpolyglutamate synthase: DM194_11300.
  Folate => Tetrahydrofolate. Tetrahydrofolate + 2 NADP+ <=> Folate + 2 NADPH + 2 H+ (R00940, EC 1.5.1.3). Catalysed by dihydrofolate reductase: DM194_11650.
  Dihydrofolate <=> Folate. Dihydrofolate + NADP+ <=> Folate + NADPH + H+ (R02236, EC 1.5.1.3). Catalysed by dihydrofolate reductase: DM194_11650.
  4a-Hydroxytetrahydrobiopterin => Dihydrobiopterin. 4a-Hydroxytetrahydrobiopterin <=> Dihydrobiopterin + H2O (R04734, EC 4.2.1.96). Catalysed by 4a-hydroxytetrahydrobiopterin dehydratase: DM194_11160, DM194_02480.
  7,8-Dihydrobiopterin => Tetrahydrobiopterin. Tetrahydrobiopterin + NADP+ <=> 7,8-Dihydrobiopterin + NADPH + H+ (R11765, EC 1.5.1.3). Catalysed by dihydrofolate reductase: DM194_11650.
  Molybdoenzyme molybdenum cofactor => Guanylyl molybdenum cofactor. Molybdoenzyme molybdenum cofactor + GTP <=> Guanylyl molybdenum cofactor + Diphosphate (R11581, EC 2.7.7.77). Catalysed by molybdenum cofactor guanylyltransferase: DM194_02335.
  Molybdoenzyme molybdenum cofactor => Cytidylyl molybdenum cofactor. Molybdoenzyme molybdenum cofactor + CTP <=> Cytidylyl molybdenum cofactor + Diphosphate (R11582, EC 2.7.7.76). Catalysed by molybdenum cofactor cytidylyltransferase: DM194_16685.
  Chorismate => 4-Amino-4-deoxychorismate. Chorismate + L-Glutamine <=> 4-Amino-4-deoxychorismate + L-Glutamate (R01716, EC 2.6.1.85). Catalysed by para-aminobenzoate synthetase component I: pabB (DM194_18125).
  5,6,7,8-Tetrahydromethanopterin => Tetrahydrosarcinapterin. ATP + 5,6,7,8-Tetrahydromethanopterin + L-Glutamate <=> ADP + Orthophosphate + Tetrahydrosarcinapterin (R09594, EC 6.3.2.33). Catalysed by tetrahydromethanopterin:alpha-L-glutamate ligase: DM194_17145.
  5-Phospho-alpha-D-ribose 1-diphosphate + 4-Hydroxybenzoate => 4-(beta-D-Ribofuranosyl)phenol 5'-phosphate. 5-Phospho-alpha-D-ribose 1-diphosphate + 4-Hydroxybenzoate <=> 4-(beta-D-Ribofuranosyl)phenol 5'-phosphate + CO2 + Diphosphate (R11102, EC 2.4.2.54). Catalysed by beta-ribofuranosylaminobenzene 5'-phosphate synthase: DM194_17090.
  THF-polyglutamate <=> THF-polyglutamate. ATP + THF-polyglutamate(n) + L-Glutamate <=> ADP + Orthophosphate + THF-polyglutamate(n+1) (R04241, EC 6.3.2.17). Catalysed by dihydrofolate synthase / folylpolyglutamate synthase: DM194_11300.

[Modules complete in this genome]
  Molybdenum cofactor biosynthesis, GTP => molybdenum cofactor (M00880)
